IMP biosynthesis via de novo pathway in Holospora undulata HU1

Class: Purine metabolism. Proteins placed by automatic annotation (unreviewed entries).

Sub-pathway: 5-amino-1-(5-phospho-D-ribosyl)imidazole-4-carboxamide from 5-amino-1-(5-phospho-D-ribosyl)imidazole-4-carboxylate
Step 1 of 2: phosphoribosylaminoimidazolesuccinocarboxamide synthase (EC 6.3.2.6). Genes: K737_300965 (A0A061JFX1)
  5-amino-1-(5-phospho-D-ribosyl)imidazole-4-carboxylate + L-aspartate + ATP = (2S)-2-[5-amino-1-(5-phospho-beta-D-ribosyl)imidazole-4-carboxamido]succinate + ADP + phosphate + 2 H(+) [RHEA:22628]
